Urea degradation in Mycobacterium pseudokansasii

Class: Nitrogen metabolism. Proteins placed by automatic annotation (unreviewed entries).

Sub-pathway: CO(2) and NH(3) from urea (urease route)
Step 1 of 1: urease (EC 3.5.1.5). Genes: ureC (LAUMK142_02941, A0A498QSC4), ureA (LAUMK142_02939, A0A498QTK6), ureB (LAUMK142_02940, A0A498QXD1)
  urea + 2 H2O + H(+) = hydrogencarbonate + 2 NH4(+) [RHEA:20557]
